AGORA2 Lactobacillus rhamnosus ERR1203919: Histidine metabolism
Organism: Lactobacillus rhamnosus ERR1203919
12 reactions and 14 genes.
Reactions are grouped by the subsystem they have in other AGORA2 strains.

1. ATP phosphoribosyltransferase, EC 2.4.2.17
   ATP + 5-Phospho-alpha-D-ribose 1-diphosphate => Diphosphate + 1-(5-Phosphoribosyl)-ATP  (cytoplasm)
   Genes: ERR1203919.contigs.RAST.CDS.2353 or (ERR1203919.contigs.RAST.CDS.2354 and unknown gene)

2. phosphoribosyl-ATP pyrophosphatase, EC 3.6.1.31
   H2O + 1-(5-Phosphoribosyl)-ATP => H+ + Diphosphate + 1-(5-Phosphoribosyl)-AMP  (cytoplasm)
   Genes: (ERR1203919.contigs.RAST.CDS.2346 or ERR1203919.contigs.RAST.CDS.2345) and ERR1203919.contigs.RAST.CDS.2346

3. phosphoribosyl-AMP cyclohydrolase, EC 3.5.4.19
   H2O + 1-(5-Phosphoribosyl)-AMP => 1-(5-Phosphoribosyl)-5-[(5-phosphoribosylamino)methylideneamino]imidazole-4-carboxamide  (cytoplasm)
   Genes: (ERR1203919.contigs.RAST.CDS.2345 or ERR1203919.contigs.RAST.CDS.2346) and ERR1203919.contigs.RAST.CDS.2346

4. 1-(5-phosphoribosyl)-5-[(5-phosphoribosylamino)methylideneamino)imidazole-4-carboxamide isomerase, EC 5.3.1.16
   1-(5-Phosphoribosyl)-5-[(5-phosphoribosylamino)methylideneamino]imidazole-4-carboxamide <=> 5-[(5-phospho-1-deoxyribulos-1-ylamino)methylideneamino]-1-(5-phosphoribosyl)imidazole-4-carboxamide  (cytoplasm)
   Genes: ERR1203919.contigs.RAST.CDS.2348

5. Imidazole-glycerol-3-phosphate synthase, EC 2.4.2.-
   L-glutamine + 5-[(5-phospho-1-deoxyribulos-1-ylamino)methylideneamino]-1-(5-phosphoribosyl)imidazole-4-carboxamide => 5-Amino-1-(5-Phospho-D-ribosyl)imidazole-4-carboxamide + D-erythro-1-(Imidazol-4-yl)glycerol 3-phosphate + L-glutamate + H+  (cytoplasm)
   Genes: ERR1203919.contigs.RAST.CDS.2347 and ERR1203919.contigs.RAST.CDS.2349

6. imidazoleglycerol-phosphate dehydratase, EC 4.2.1.19
   D-erythro-1-(Imidazol-4-yl)glycerol 3-phosphate => H2O + 3-(Imidazol-4-yl)-2-oxopropyl phosphate  (cytoplasm)
   Genes: ERR1203919.contigs.RAST.CDS.2350

7. Histidinol-phosphate aminotransferase (EC 2.6.1.9)
   2-Oxoglutarate + L-Histidinol phosphate <=> L-glutamate + 3-(Imidazol-4-yl)-2-oxopropyl phosphate  (cytoplasm)
   Genes: (ERR1203919.contigs.RAST.CDS.2344 or ERR1203919.contigs.RAST.CDS.2355) and unknown gene

8. Nforglu[c] amidohydrolase, EC 3.5.1.68
   H2O + N-Formyl-L-glutamate <=> Formate + L-glutamate  (cytoplasm)
   Genes: ERR1203919.contigs.RAST.CDS.1377

9. histidinol-phosphatase, EC 3.1.3.15
   H2O + L-Histidinol phosphate => L-Histidinol + phosphate  (cytoplasm)
   Genes: ERR1203919.contigs.RAST.CDS.2133

10. L-histidinol:NAD+ oxidoreductase
   L-Histidinol + NAD+ <=> H+ + L-Histidinal + NADH  (cytoplasm)
   Genes: ERR1203919.contigs.RAST.CDS.2352

11. L-histidinal:NAD+ oxidoreductase
   H2O + L-Histidinal + NAD+ => 2 H+ + L-histidine + NADH  (cytoplasm)
   Genes: ERR1203919.contigs.RAST.CDS.2352

12. iad[c] amidohydrolase, EC 3.5.1.4
   H2O + Indole-3-acetamide => indole-3-acetate + Ammonium  (cytoplasm)
   Genes: ERR1203919.contigs.RAST.CDS.592

Genes: ERR1203919.contigs.RAST.CDS.2353, ERR1203919.contigs.RAST.CDS.2354, ERR1203919.contigs.RAST.CDS.2352, ERR1203919.contigs.RAST.CDS.2133, ERR1203919.contigs.RAST.CDS.2344, ERR1203919.contigs.RAST.CDS.2355, ERR1203919.contigs.RAST.CDS.2347, ERR1203919.contigs.RAST.CDS.2349, ERR1203919.contigs.RAST.CDS.2350, ERR1203919.contigs.RAST.CDS.592, ERR1203919.contigs.RAST.CDS.1377, ERR1203919.contigs.RAST.CDS.2345, ERR1203919.contigs.RAST.CDS.2346, ERR1203919.contigs.RAST.CDS.2348